Solute transport > carrier-mediated transport > CDF superfamily
Cucumis sativus, MapMan bin assignment (MapMan store resource 536)

Identifier: 24.2.9
Parent bin: Solute transport > carrier-mediated transport
Child terms with annotated genes: Solute transport > carrier-mediated transport > CDF superfamily > CaCA family (11); Solute transport > carrier-mediated transport > CDF superfamily > CDF family (10)

Solute transport > carrier-mediated transport > CDF superfamily > CaCA family (11):
csav3_1g041140, csav3_1g036160, csav3_1g039070, csav3_3g040600, csav3_3g031170, csav3_3g033810, csav3_4g033290, csav3_4g000840, csav3_4g026260, csav3_3g003980, csav3_6g009790

Solute transport > carrier-mediated transport > CDF superfamily > CDF family (10):
csav3_1g034600, csav3_1g035690, csav3_1g042260, csav3_3g038750, csav3_3g041990, csav3_5g006700, csav3_6g006770, csav3_6g013480, csav3_7g028940, csav3_7g033760
